UDP-N-acetyl-alpha-D-glucosamine biosynthesis in Cognaticolwellia beringensis

Class: Nucleotide-sugar biosynthesis. Proteins placed by automatic annotation (unreviewed entries).

Sub-pathway: UDP-N-acetyl-alpha-D-glucosamine from N-acetyl-alpha-D-glucosamine 1-phosphate
Step 1 of 1: UDP-N-acetylglucosamine diphosphorylase (EC 2.7.7.23); glucosamine-1-phosphate N-acetyltransferase (EC 2.3.1.157). Genes: glmU (B5D82_08270, A0A222GDJ3)
  N-acetyl-alpha-D-glucosamine 1-phosphate + UTP + H(+) = UDP-N-acetyl-alpha-D-glucosamine + diphosphate [RHEA:13509]
  alpha-D-glucosamine 1-phosphate + acetyl-CoA = N-acetyl-alpha-D-glucosamine 1-phosphate + CoA + H(+) [RHEA:13725]
